brassinosteroid biosynthesis I

Organism: Oryza glaberrima
Source: OglaberrimaCyc enzyme list, placed on PMN pathways by enzyme name (computationally predicted pathway/genome database)

Identifier: PWY-699
Synonyms: brassinosteroid biosynthesis - early and late C-6 oxidation pathways
Pathway class: Brassinosteroid Biosynthesis
Evidence in the reference record: experimental
References: PMID 11746219, 10982435, 11268216, 9865154, 14502988, 17138693

Summary (from the reference record of this pathway):
Brassinosteroids are steroidal hormones that regulate the growth and development of plants. Brassinosteroids are C27, C28 and C29 steroids depending on their C-24 alkyl substituents. More than 50 free, naturally occurring brassinosteroids have been identified in plants, of which brassinolide (BL) is the most biologically active C28, and together with its C28 congeners, is distributed widely in the plant kingdom [PMID 15012241]. The biosynthesis pathway of brassinolide was initially elucidated using cultured Catharanthus roseus cells. Extensive metabolic studies suggested parallel-branched brassinolide pathways, namely the early and late C-6 oxidation pathways [PMID 14502988]. It has proposed that the late C-6 oxidation pathway plays a predominant role in the light, whereas the early C-6 oxidation pathway is dominant in the dark [PMID 10982435]. Recent studies suggest that there is a crosstalk between these parallel pathways, implying that they are not totally autonomous. The operation of an early C-22 oxidation branch of the brassinosteroid biosynthetic pathway has also been demonstrated (see brassinosteroid biosynthesis II) [PMID 12376657]. Thus, brassinosteroid biosynthesis pathways are highly networked. The identification of Arabidopsis mutants defective in enzymes of the various branches of the brassinosteroids biosynthesis pathway has been instrumental in the elucidation of the many steps of the biosynthesis of those compounds. Those mutants often display a dwarf phenotype. Although the current evidence indicates that both the early and late C-6 oxidation pathways are common in the plant kingdom, as seen in plants such as rice, pea and zinnia [PMID 11161013, 12223591, 12445121], it appears that in tomato and tobacco the late C-6 oxidation pathway is predominant as endogenous brassinosteroids of these species comprise only members of this branch [PMID 11551544, 10631252, 9990098]. A putative brassinosteroid receptor has been described: BRI1 [PMID 11268216]. Although many of the genes encoding brassinosteroid biosynthetic enzymes have been cloned using brassinosteroid biosynthetic mutants, with the exception of the enzymes encoded by DWF4 and DET2, few have been expressed and purified.

Reaction steps:
1. campesterol => campest-4-en-3β-ol (EC 5.3.3.1; RXN-709)
   no enzyme is linked to this step in the database
2. campest-4-en-3β-ol + NAD+ => campest-4-en-3-one + NADH + H+ (EC 1.1.1.357; RXN-710)
   no enzyme is linked to this step in the database
3. H+ + campest-4-en-3-one + NADPH => (5α)-campestan-3-one + NADP+ (EC 1.3.1; RXN-711)
   no enzyme is linked to this step in the database
4. (5α)-campestan-3-one + a reduced two electron carrier => campestanol + an oxidized electron carrier (EC 1.1; RXN-712)
   no enzyme is linked to this step in the database
5. H+ + campestanol + dioxygen + NADPH => 6-deoxocathasterone + H2O + NADP+ (EC 1.14.13; RXN-773)
   enzyme: campestanol hydroxylase, encoded by ORGLA04G0126200
6. 6-deoxocathasterone + dioxygen + a reduced two electron carrier => 6-deoxoteasterone + H2O + an oxidized electron carrier (EC 1.14.99; RXN-774)
   enzyme: 6-deoxocathasterone hydroxylase, encoded by ORGLA12G0022400, ORGLA11G0024300
7. 6-deoxoteasterone + an oxidized electron carrier => 3-dehydro-6-deoxoteasterone + a reduced two electron carrier (EC 1.1; RXN-775)
   no enzyme is linked to this step in the database
8. 3-dehydro-6-deoxoteasterone + a reduced two electron carrier => 6-deoxotyphasterol + an oxidized electron carrier (EC 1.1; RXN-776)
   no enzyme is linked to this step in the database
9. 6-deoxotyphasterol + dioxygen + a reduced [NADPH-hemoprotein reductase] => 6-deoxocastasterone + H2O + an oxidized [NADPH-hemoprotein reductase] (EC 1.14.14; RXN-777)
   enzyme: 6-deoxotyphasterol C-23 hydroxylase, encoded by ORGLA01G0058700, ORGLA03G0235500, ORGLA08G0200200
10. 6-deoxocastasterone + dioxygen + NADPH + H+ => 6α-hydroxy-castasterone + H2O + NADP+ (EC 1.14.13; RXN-778)
   no enzyme is linked to this step in the database
11. 6α-hydroxy-castasterone + NADP+ => castasterone + NADPH + H+ (EC 1.1.1; RXN-779)
   no enzyme is linked to this step in the database
12. 6-deoxotyphasterol + dioxygen + NADPH + H+ => 6-hydroxytyphasterol + H2O + NADP+ (EC 1.14.13; RXN-4241)
   no enzyme is linked to this step in the database
   follows step 8
13. 6-hydroxytyphasterol + NADP+ => typhasterol + NADPH + H+ (EC 1.1.1; RXN-16171)
   no enzyme is linked to this step in the database
14. 3-dehydro-6-deoxoteasterone + dioxygen + NADPH + H+ => 3-dehydro-6-hydroxyteasterone + H2O + NADP+ (EC 1.14.13; RXN-11535)
   no enzyme is linked to this step in the database
   follows step 7
15. 3-dehydro-6-hydroxyteasterone + NADP+ => 3-dehydroteasterone + NADPH + H+ (EC 1.1.1; RXN-16173)
   no enzyme is linked to this step in the database
16. 6-deoxoteasterone + dioxygen + NADPH + H+ => 6-hydroxyteasterone + H2O + NADP+ (EC 1.14.13; RXN-11536)
   no enzyme is linked to this step in the database
   follows step 6
17. 6-hydroxyteasterone + NADP+ => teasterone + NADPH + H+ (EC 1.1.1; RXN-16172)
   no enzyme is linked to this step in the database
18. campestanol + dioxygen + a reduced two electron carrier => (6α)-hydroxycampestanol + H2O + an oxidized electron carrier (EC 1.14.99; RXN-713)
   no enzyme is linked to this step in the database
   follows step 4
19. (6α)-hydroxycampestanol + an oxidized electron carrier => 6-oxocampestanol + a reduced two electron carrier (RXN-714)
   no enzyme is linked to this step in the database
20. H+ + 6-oxocampestanol + dioxygen + NADPH => cathasterone + H2O + NADP+ (EC 1.14.13; RXN-715)
   enzyme: 6-oxocampestanol hydroxylase, encoded by ORGLA04G0126200
21. cathasterone + dioxygen + a reduced two electron carrier => teasterone + H2O + an oxidized electron carrier (EC 1.14.99; RXN-716)
   enzyme: cathasterone hydroxylase, encoded by ORGLA12G0022400, ORGLA11G0024300
22. teasterone + an oxidized electron carrier => 3-dehydroteasterone + a reduced two electron carrier (RXN-717)
   no enzyme is linked to this step in the database
   follows step 17
23. 3-dehydroteasterone + a reduced two electron carrier => typhasterol + an oxidized electron carrier (RXN-718)
   no enzyme is linked to this step in the database
   follows step 15
24. typhasterol + dioxygen + a reduced two electron carrier => castasterone + H2O + an oxidized electron carrier (EC 1.14.99; RXN-719)
   enzyme: typhasterol C-23 hydroxylase, encoded by ORGLA01G0058700, ORGLA08G0200200
   follows step 13
25. H+ + castasterone + NADPH + dioxygen => brassinolide + NADP+ + H2O (EC 1.14.13; RXN-720)
   no enzyme is linked to this step in the database
   follows step 11

Genes (6): ORGLA04G0126200, ORGLA12G0022400, ORGLA11G0024300, ORGLA01G0058700, ORGLA03G0235500, ORGLA08G0200200
